L-tryptophan degradation via kynurenine pathway in Pseudidiomarina taiwanensis

Class: Amino-acid degradation. Proteins placed by automatic annotation (unreviewed entries).

Sub-pathway: L-kynurenine from L-tryptophan
Step 1 of 2: tryptophan 2,3-dioxygenase (EC 1.13.11.11). Genes: kynA (CWI83_03645, A0A432ZP24)
  L-tryptophan + O2 = N-formyl-L-kynurenine [RHEA:24536]
